# RNA biosynthesis > RNA polymerase II-dependent transcription > transcription co-activation > TFIId complex > component SPT3/TAF13

Organism: Medicago truncatula
Source: MapMan bin assignment (PLAZA 5.0)

Genes assigned to this bin (1):
- Medtr1g087370

Identifier: 15.3.4.2.8
Parent bin: RNA biosynthesis > RNA polymerase II-dependent transcription > transcription co-activation > TFIId complex
